Organism: Colletotrichum plurivorum. Proteins placed by automatic annotation (unreviewed entries).

Sub-pathway: sulfite from sulfate
Step 1 of 3: sulfate adenylyltransferase (EC 2.7.7.4); adenylyl-sulfate kinase (EC 2.7.1.25). Genes: MET3 (CPLU01_01012, A0A8H6U532)
  sulfate + ATP + H(+) = adenosine 5'-phosphosulfate + diphosphate [RHEA:18133]
  adenosine 5'-phosphosulfate + ATP = 3'-phosphoadenylyl sulfate + ADP + H(+) [RHEA:24152]
Step 2 of 3: adenylyl-sulfate kinase (EC 2.7.1.25). Genes: CPLU01_14533 (A0A8H6JJP9)
  adenosine 5'-phosphosulfate + ATP = 3'-phosphoadenylyl sulfate + ADP + H(+) [RHEA:24152]

Pathway: hydrogen sulfide biosynthesis (sulfur metabolism) in Colletotrichum plurivorum.
